Organism: Drosophila melanogaster. Proteins placed by automatic annotation (unreviewed entries).

Member: diphthine--ammonia ligase (EC 6.3.1.14). Genes: Dph6 (CG1578, Q8MRI4)
  diphthine-[translation elongation factor 2] + NH4(+) + ATP = diphthamide-[translation elongation factor 2] + AMP + diphosphate + H(+) [RHEA:19753]
Member: 2-(3-amino-3-carboxypropyl)histidine synthase (EC 2.5.1.108). Genes: Dph1 (CG11652, Q9VTM2)
  L-histidyl-[translation elongation factor 2] + S-adenosyl-L-methionine = 2-[(3S)-amino-3-carboxypropyl]-L-histidyl-[translation elongation factor 2] + S-methyl-5'-thioadenosine + H(+) [RHEA:36783]
Member: diphthine methyl ester synthase (EC 2.1.1.314). Genes: Dph5 (CG31289, Q8IN02)
  2-[(3S)-amino-3-carboxypropyl]-L-histidyl-[translation elongation factor 2] + 4 S-adenosyl-L-methionine = diphthine methyl ester-[translation elongation factor 2] + 4 S-adenosyl-L-homocysteine + 3 H(+) [RHEA:42652]
Other members. Genes: CG11652 (Q7K134), CG7265 (Q7K146), BcDNA.LD12153 (Q7KLW1), Dph2 (CG7265, Q9VFE9), Dmel\CG1578 (CG1578, A0ACM8PY41)

Pathway: peptidyl-diphthamide biosynthesis (protein modification) in Drosophila melanogaster.
